Purine and Pyrimidine Biosynthesis in Afipia clevelandensis ATCC 49720
Subsystem of EMBL GEMs Afipia clevelandensis ATCC 49720, a genome-scale metabolic model of Afipia clevelandensis ATCC 49720. It holds 20 reactions and 20 genes.
The model file names no subsystems; reactions are grouped by the subsystem or pathway that their identifiers have in BiGG, VMH, KEGG or MetaCyc, so a group may be only a fragment of its pathway.

- L-Aspartate + GTP + IMP => N6-(1,2-Dicarboxyethyl)-AMP + GDP + 2 H+ + Phosphate in the cytosol. Adenylosuccinate synthase (EC 6.3.4.4), encoded by WP_002713139.1.
- N6-(1,2-Dicarboxyethyl)-AMP <=> AMP + Fumarate in the cytosol. Adenylsuccinate lyase (EC 4.3.2.2), encoded by WP_002712456.1.
- (S)-2-[5-Amino-1-(5-phospho-D-ribosyl)imidazole-4-carboxamido]succinate <=> 5-Amino-1-(5-Phospho-D-ribosyl)imidazole-4-carboxamide + Fumarate in the cytosol. Adenylosuccinate lyase (EC 4.3.2.2), encoded by WP_002712456.1.
- 10-Formyltetrahydrofolate + 5-Amino-1-(5-Phospho-D-ribosyl)imidazole-4-carboxamide <=> 5-Formamido-1-(5-phospho-D-ribosyl)imidazole-4-carboxamide + 5,6,7,8-Tetrahydrofolate in the cytosol. Phosphoribosylaminoimidazolecarboxamide formyltransferase (EC 2.1.2.3), encoded by WP_002713947.1.
- H2O + IMP <=> 5-Formamido-1-(5-phospho-D-ribosyl)imidazole-4-carboxamide in the cytosol. IMP cyclohydrolase (EC 3.5.4.10), encoded by WP_002713947.1.
- 10-Formyltetrahydrofolate + N1-(5-Phospho-D-ribosyl)glycinamide <=> N2-Formyl-N1-(5-phospho-D-ribosyl)glycinamide + H+ + 5,6,7,8-Tetrahydrofolate in the cytosol. Phosphoribosylglycinamide formyltransferase (EC 2.1.2.2), encoded by WP_002711514.1.
- ATP + N2-Formyl-N1-(5-phospho-D-ribosyl)glycinamide + L-Glutamine + H2O => ADP + 2-(Formamido)-N1-(5-phospho-D-ribosyl)acetamidine + L-Glutamate + H+ + Phosphate in the cytosol. Phosphoribosylformylglycinamidine synthase (EC 6.3.5.3), encoded by WP_002712474.1 or WP_040301892.1.
- ATP + 2-(Formamido)-N1-(5-phospho-D-ribosyl)acetamidine => ADP + 5-amino-1-(5-phospho-D-ribosyl)imidazole + 2 H+ + Phosphate in the cytosol. Phosphoribosylaminoimidazole synthase (EC 6.3.3.1), encoded by WP_002711515.1.
- L-Aspartate + Carbamoyl phosphate => N-Carbamoyl-L-aspartate + H+ + Phosphate in the cytosol. Aspartate carbamoyltransferase (EC 2.1.3.2), encoded by WP_002712154.1.
- (S)-Dihydroorotate + H2O <=> N-Carbamoyl-L-aspartate + H+ in the cytosol. Dihydroorotase (EC 3.5.2.3), encoded by WP_002712155.1 or WP_002714748.1.
- ATP + L-Glutamine + H2O + UTP => ADP + CTP + L-Glutamate + 2 H+ + Phosphate in the cytosol. CTP synthase (glutamine) (EC 6.3.4.2), encoded by WP_002711640.1.
- (S)-Dihydroorotate + O2 => Hydrogen peroxide + Orotate in the cytosol. Dihydoorotic acid dehydrogenase  irreversible (EC 1.3.99.11), no gene assigned.
- Orotidine 5'-phosphate + Diphosphate <=> Orotate + 5-Phospho-alpha-D-ribose 1-diphosphate in the cytosol. Orotate phosphoribosyltransferase (EC 2.4.2.10), encoded by WP_002713579.1.
- L-Glutamine + H2O + 5-Phospho-alpha-D-ribose 1-diphosphate => L-Glutamate + Diphosphate + 5-Phospho-beta-D-ribosylamine in the cytosol. Glutamine phosphoribosyldiphosphate amidotransferase (EC 2.4.2.14), encoded by WP_002711463.1.
- ATP + Glycine + 5-Phospho-beta-D-ribosylamine <=> ADP + N1-(5-Phospho-D-ribosyl)glycinamide + H+ + Phosphate in the cytosol. Phosphoribosylglycinamide synthase (EC 6.3.4.13), encoded by WP_002711515.1 or WP_002713411.1.
- H2O + IMP + NAD+ => H+ + NADH + Xanthosine 5'-phosphate in the cytosol. IMP dehydrogenase (EC 1.1.1.205), encoded by WP_002711423.1 or WP_002712374.1.
- ATP + Ammonium + Xanthosine 5'-phosphate => AMP + GMP + 2 H+ + Diphosphate in the cytosol. GMP synthase (EC 6.3.5.2), encoded by WP_002711429.1 or WP_051053326.1.
- ATP + L-Glutamine + H2O + Xanthosine 5'-phosphate => AMP + L-Glutamate + GMP + 2 H+ + Diphosphate in the cytosol. GMP synthase (EC 6.3.5.2), encoded by WP_002711429.1 or WP_051053326.1.
- H+ + Orotidine 5'-phosphate => CO2 + UMP in the cytosol. Orotidine-5'-phosphate decarboxylase (EC 4.1.1.23), encoded by WP_002713852.1.
- 5-amino-1-(5-phospho-D-ribosyl)imidazole-4-carboxylate + L-Aspartate + ATP => (S)-2-[5-Amino-1-(5-phospho-D-ribosyl)imidazole-4-carboxamido]succinate + ADP + H+ + Phosphate in the cytosol. Phosphoribosylaminoimidazolesuccinocarboxamide synthase (EC 6.3.2.6), encoded by WP_009736902.1.